Organism: Morganella morganii sub morganii KT, genome GCF_000286435.2 (Gammaproteobacteria); 7 of 8 orthologous groups of one pathway present.

- Zwf, Glucose-6-phosphate dehydrogenase (COG0364; EC 1.1.1.49): MU9_RS10650 (WP_004237480.1, 491 aa)
  D-glucose 6-phosphate + NADP(+) = 6-phospho-D-glucono-1,5-lactone + NADPH + H(+)
- Pgl, 6-phosphogluconolactonase (COG0363; EC 3.1.1.31): MU9_RS07125 (WP_004235620.1, 269 aa)
  6-phospho-D-glucono-1,5-lactone + H2O = 6-phospho-D-gluconate + H(+)
- Gnd, 6-phosphogluconate dehydrogenase (COG0362; EC 1.1.1.44): MU9_RS07675 (WP_004235757.1, 470 aa)
  6-phospho-D-gluconate + NADP(+) = D-ribulose 5-phosphate + CO2 + NADPH
- Rpe, Ribulose-5-phosphate 3-epimerase (COG0036; EC 5.1.3.1): MU9_RS02130 (WP_004237900.1, 224 aa)
  D-ribulose 5-phosphate = D-xylulose 5-phosphate
- RpiA, Ribose 5-phosphate isomerase A (COG0120; EC 5.3.1.6): MU9_RS15420 (WP_004238350.1, 218 aa)
  aldehydo-D-ribose 5-phosphate = D-ribulose 5-phosphate
- TktA, Transketolase (COG0021; EC 2.2.1.1): MU9_RS06085 (WP_015422500.1, 664 aa)
  D-sedoheptulose 7-phosphate + D-glyceraldehyde 3-phosphate = aldehydo-D-ribose 5-phosphate + D-xylulose 5-phosphate
- TalB, Transaldolase (COG0176; EC 2.2.1.2): MU9_RS04385 (WP_004237118.1, 317 aa)
  D-sedoheptulose 7-phosphate + D-glyceraldehyde 3-phosphate = D-erythrose 4-phosphate + beta-D-fructose 6-phosphate
Not found in this genome: RpiB (COG0698)

Pathway or system: Pentose phosphate pathway.
